Tricarboxylic acid cycle in Anoxybacillus mongoliensis

Class: Carbohydrate metabolism. Proteins placed by automatic annotation (unreviewed entries).

Sub-pathway: oxaloacetate from (S)-malate (quinone route)
Step 1 of 1: malate dehydrogenase (quinone) (EC 1.1.5.4). Genes: mqo (HNR43_000768, A0A7W8N5U0)
  (S)-malate + a quinone = a quinol + oxaloacetate [RHEA:46012]

Sub-pathway: isocitrate from oxaloacetate
Step 1 of 2: citrate synthase (unknown stereospecificity) (EC 2.3.3.16); citrate (Si)-synthase (EC 2.3.3.1). Genes: HNR43_001149 (A0A7W8JDV0)
  oxaloacetate + acetyl-CoA + H2O = citrate + CoA + H(+) [RHEA:16845]
Step 2 of 2: aconitate hydratase (EC 4.2.1.3). Genes: HNR43_002122 (A0A7W8JFI1)
  citrate = D-threo-isocitrate [RHEA:10336]

Sub-pathway: succinate from succinyl-CoA (ligase route)
Step 1 of 1: succinate--CoA ligase (ADP-forming) (EC 6.2.1.5); succinate--CoA ligase (GDP-forming) (EC 6.2.1.4). Genes: sucD (HNR43_000858, A0A7W8N5W2), sucC (HNR43_000859, A0A7W8N709)
  succinate + ATP + CoA = succinyl-CoA + ADP + phosphate [RHEA:17661]
  GTP + succinate + CoA = succinyl-CoA + GDP + phosphate [RHEA:22120]
